A KEGG organism pathway
Organism: Shewanella putrefaciens CN-32 (Prokaryotes > Bacteria > other Gammaproteobacteria > Shewanella)
The steps and any description are KEGG's general ones. This genome's genes are matched to them by orthology.

[Reaction sequence 1]
Step 1: L-Aspartate => 4-Phospho-L-aspartate. ATP + L-Aspartate <=> ADP + 4-Phospho-L-aspartate (R00480, EC 2.7.2.4). Catalysed by aspartate kinase: Sputcn32_0680, Sputcn32_2744; bifunctional aspartokinase / homoserine dehydrogenase 1: Sputcn32_2735; bifunctional aspartokinase / homoserine dehydrogenase 2: Sputcn32_0617.
Step 2: 4-Phospho-L-aspartate => L-Aspartate 4-semialdehyde. L-Aspartate 4-semialdehyde + Orthophosphate + NADP+ <=> 4-Phospho-L-aspartate + NADPH + H+ (R02291, EC 1.2.1.11). Catalysed by aspartate-semialdehyde dehydrogenase: Sputcn32_2443.
Step 3: L-Aspartate 4-semialdehyde => (2S,4S)-4-Hydroxy-2,3,4,5-tetrahydrodipicolinate. L-Aspartate 4-semialdehyde + Pyruvate <=> (2S,4S)-4-Hydroxy-2,3,4,5-tetrahydrodipicolinate + H2O (R10147, EC 4.3.3.7). Catalysed by 4-hydroxy-tetrahydrodipicolinate synthase: Sputcn32_1702.
Step 4: (2S,4S)-4-Hydroxy-2,3,4,5-tetrahydrodipicolinate => 2,3,4,5-Tetrahydrodipicolinate. 2,3,4,5-Tetrahydrodipicolinate + NAD+ + H2O <=> (2S,4S)-4-Hydroxy-2,3,4,5-tetrahydrodipicolinate + NADH + H+ (R04198, EC 1.17.1.8). Catalysed by 4-hydroxy-tetrahydrodipicolinate reductase: Sputcn32_2941. Alternatively: 2,3,4,5-Tetrahydrodipicolinate + NADP+ + H2O <=> (2S,4S)-4-Hydroxy-2,3,4,5-tetrahydrodipicolinate + NADPH + H+ (R04199, EC 1.17.1.8). Catalysed by 4-hydroxy-tetrahydrodipicolinate reductase: Sputcn32_2941.
Step 5: 2,3,4,5-Tetrahydrodipicolinate => N-Succinyl-2-L-amino-6-oxoheptanedioate. Succinyl-CoA + 2,3,4,5-Tetrahydrodipicolinate + H2O <=> CoA + N-Succinyl-2-L-amino-6-oxoheptanedioate (R04365, EC 2.3.1.117). Catalysed by 2,3,4,5-tetrahydropyridine-2,6-dicarboxylate N-succinyltransferase: Sputcn32_1345.
Step 6: N-Succinyl-2-L-amino-6-oxoheptanedioate <=> N-Succinyl-LL-2,6-diaminoheptanedioate. N-Succinyl-LL-2,6-diaminoheptanedioate + 2-Oxoglutarate <=> N-Succinyl-2-L-amino-6-oxoheptanedioate + L-Glutamate (R04475, EC 2.6.1.17). Catalysed by acetylornithine/N-succinyldiaminopimelate aminotransferase: Sputcn32_0645.
Step 7: N-Succinyl-LL-2,6-diaminoheptanedioate => LL-2,6-Diaminoheptanedioate. N-Succinyl-LL-2,6-diaminoheptanedioate + H2O <=> Succinate + LL-2,6-Diaminoheptanedioate (R02734, EC 3.5.1.18). Catalysed by succinyl-diaminopimelate desuccinylase: Sputcn32_2123.
Step 8: LL-2,6-Diaminoheptanedioate <=> meso-2,6-Diaminoheptanedioate (R02735, EC 5.1.1.7). Catalysed by diaminopimelate epimerase: Sputcn32_3582.
Step 9: meso-2,6-Diaminoheptanedioate => L-Lysine. meso-2,6-Diaminoheptanedioate <=> L-Lysine + CO2 (R00451, EC 4.1.1.20). Catalysed by diaminopimelate decarboxylase: Sputcn32_3583.

[Further reactions]
meso-2,6-Diaminoheptanedioate => UDP-N-acetylmuramoyl-L-alanyl-gamma-D-glutamyl-meso-2,6-diaminopimelate. ATP + UDP-N-acetylmuramoyl-L-alanyl-D-glutamate + meso-2,6-Diaminoheptanedioate <=> ADP + Orthophosphate + UDP-N-acetylmuramoyl-L-alanyl-gamma-D-glutamyl-meso-2,6-diaminopimelate (R02788, EC 6.3.2.13). Catalysed by UDP-N-acetylmuramoyl-L-alanyl-D-glutamate--2,6-diaminopimelate ligase: Sputcn32_0482.
UDP-N-acetylmuramoyl-L-alanyl-gamma-D-glutamyl-meso-2,6-diaminopimelate => UDP-N-acetylmuramoyl-L-alanyl-D-glutamyl-6-carboxy-L-lysyl-D-alanyl-D-alanine. ATP + UDP-N-acetylmuramoyl-L-alanyl-gamma-D-glutamyl-meso-2,6-diaminopimelate + D-Alanyl-D-alanine <=> ADP + Orthophosphate + UDP-N-acetylmuramoyl-L-alanyl-D-glutamyl-6-carboxy-L-lysyl-D-alanyl-D-alanine (R04617, EC 6.3.2.10). Catalysed by UDP-N-acetylmuramoyl-tripeptide--D-alanyl-D-alanine ligase: Sputcn32_0483.
L-Homoserine <=> L-Aspartate 4-semialdehyde. L-Homoserine + NAD+ <=> L-Aspartate 4-semialdehyde + NADH + H+ (R01773, EC 1.1.1.3). Catalysed by bifunctional aspartokinase / homoserine dehydrogenase 1: Sputcn32_2735; bifunctional aspartokinase / homoserine dehydrogenase 2: Sputcn32_0617.
L-Homoserine <=> L-Aspartate 4-semialdehyde. L-Homoserine + NADP+ <=> L-Aspartate 4-semialdehyde + NADPH + H+ (R01775, EC 1.1.1.3). Catalysed by bifunctional aspartokinase / homoserine dehydrogenase 1: Sputcn32_2735; bifunctional aspartokinase / homoserine dehydrogenase 2: Sputcn32_0617.

This pathway is Lysine biosynthesis - Shewanella putrefaciens CN-32.
KEGG pathway spc00300
Class: Metabolism > Amino acid metabolism

[Modules complete in this genome]
Lysine biosynthesis, succinyl-DAP pathway, aspartate => lysine (M00016)
